Organism: Ziziphus jujuba
Source: PlantRegMap
Method: promoter motif matches that lie in conserved elements or pass the FunTFBS conservation filter

Targets with a functional binding site (FunTFBS) (11):
TRNAD-GUC, LOC107423531, LOC107416936, LOC107411023, LOC107413688, LOC107426449, LOC107417400, LOC107405809, LOC107432727, LOC107432322, LOC107415239

Targets with a motif in a conserved element (76):
LOC107420934, LOC107410289, LOC107406603, LOC107406236, LOC107434067, LOC107433691, LOC107421590, LOC107403287, LOC107412729, LOC107430047, LOC107419094, LOC107406026, LOC107418893, LOC107432485, LOC107405849, LOC107414472, LOC107422970, LOC107417080, LOC107405765, LOC107413640, LOC107406612, TRNAI-GAU, LOC107435800, LOC107434608, LOC107407514,
LOC107420306, LOC107423965, LOC107426810, LOC107417479, LOC107414569, LOC107425897, LOC107418534, LOC107425340, LOC107431256, LOC107406237, LOC107430967, LOC107428780, LOC107413390, LOC107420575, LOC107412724, TRNAM-CAU, LOC107426811, LOC107422629, LOC107419252, TRNAN-GUU, LOC107410225, LOC107422750, LOC107423803, LOC107421003, LOC107429952,
LOC107413137, LOC107413451, LOC107429192, LOC107419901, LOC107417523, LOC107426386, LOC107420762, LOC107420677, LOC107415070, LOC107425700, LOC107413231, LOC107406768, LOC107419652, LOC107434582, LOC107428676, LOC107424139, LOC107425823, LOC107410540, LOC107424922, LOC107420005, LOC107433725, LOC107424108, LOC107406101, LOC107431618, LOC107421345,
LOC107403522

Regulon: LOC107417003 targets
Product: WRKY transcription factor 1
